Glutamine biosynthesis in Pelolinea submarina MO-CFX1

Genome GCF_003966975.1 (Chloroflexota); 6 of 6 orthologous groups present.

- GdhA, Glutamate dehydrogenase (COG0334; EC 1.4.1.2;EC 1.4.1.4): Pelsub_RS01325 (WP_116225278.1, 428 aa), Pelsub_RS03750 (WP_174233246.1, 426 aa)
- GlnA, Glutamine synthetase (COG0174; EC 6.3.1.2): Pelsub_RS07455 (WP_116224350.1, 443 aa)
- GltB1, Glutamate synthase domain 1 (COG0067; EC 1.4.1.13): Pelsub_RS09720 (WP_116223931.1, 1543 aa)
- GltB2, Glutamate synthase domain 2 (COG0069; EC 1.4.1.13): Pelsub_RS09720 (WP_116223931.1, 1543 aa)
- GltB3, Glutamate synthase domain 3 (COG0070; EC 1.4.1.13): Pelsub_RS09720 (WP_116223931.1, 1543 aa)
- GltD, NADPH-dependent glutamate synthase small chain (COG0493; EC 1.4.1.13): Pelsub_RS14365 (WP_116225731.1, 474 aa)
